# RNA polymerase - Mycobacterium kubicae
KEGG pathway mku03020
Organism: Mycobacterium kubicae (Prokaryotes > Bacteria > Actinomycetota > Mycobacterium)
Genes are placed on KEGG's reference pathway by orthology. The organism may not use every step.
Class: Genetic Information Processing > Transcription

[Genes]
I2456_05045: DNA-directed RNA polymerase subunit beta [K03043; EC 2.7.7.6]
I2456_05050: DNA-directed RNA polymerase subunit beta' [K03046; EC 2.7.7.6]
I2456_05570: DNA-directed RNA polymerase subunit alpha [K03040; EC 2.7.7.6]
I2456_10780: DNA-directed RNA polymerase subunit omega [K03060; EC 2.7.7.6]
